Protein homeostasis > protein quality control > Hsp60 chaperone system > chaperone (Hsp60)
Lotus japonicus, MapMan bin assignment (PLAZA 5.0)

Identifier: 19.1.7.1
Parent bin: Protein homeostasis > protein quality control > Hsp60 chaperone system

Genes assigned to this bin (7):
Lj2g0002855 Lj3g0001253 Lj3g0018755 Lj3g0023835 Lj4g0017078 Lj5g0014607 Lj5g0025126
